Organism: Salvia miltiorrhiza Bunge
Source: RedsageCyc enzyme list, placed on PMN pathways by enzyme name (computationally predicted pathway/genome database)

Reactions in order:
1. glycerone phosphate + NAD(P)H + H+ => sn-glycerol 3-phosphate + NAD(P)+ (EC 1.1.1.94)
   no enzyme is linked to this step in the database
2. an acyl-CoA + sn-glycerol 3-phosphate => a 2-lysophosphatidate + coenzyme A (EC 2.3.1.15)
   enzyme: acyl-CoA:sn-glycerol-3-phosphate 1-O-acyltransferase, encoded by SMIL_00008492, SMIL_00025141, SMIL_00014900, SMIL_00028037, SMIL_00027698, SMIL_00020233, SMIL_00026553, SMIL_00009381, SMIL_00028871, SMIL_00026798, SMIL_00012430, SMIL_00027179, SMIL_00027180, SMIL_00024395, SMIL_00001531, SMIL_00028823, SMIL_00019301, SMIL_00015730
3. an acyl-CoA + a 2-lysophosphatidate => a phosphatidate + coenzyme A (EC 2.3.1.51)
   enzyme: acyl-CoA:1-acyl-sn-glycerol-3-phosphate 2-O-acyltransferase, encoded by SMIL_00009741, SMIL_00008936, SMIL_00025002, SMIL_00023232, SMIL_00028287, SMIL_00002763, SMIL_00005763
4. CTP + a phosphatidate + H+ => a CDP-diacylglycerol + diphosphate (EC 2.7.7.41)
   enzyme: CTP:phosphatidate cytidyltransferase, encoded by SMIL_00029177, SMIL_00009601, SMIL_00000428, SMIL_00018201, SMIL_00001293, SMIL_00011854

Genes (31): SMIL_00008492, SMIL_00025141, SMIL_00014900, SMIL_00028037, SMIL_00027698, SMIL_00020233, SMIL_00026553, SMIL_00009381, SMIL_00028871, SMIL_00026798, SMIL_00012430, SMIL_00027179, SMIL_00027180, SMIL_00024395, SMIL_00001531, SMIL_00028823, SMIL_00019301, SMIL_00015730, SMIL_00009741, SMIL_00008936, SMIL_00025002, SMIL_00023232, SMIL_00028287, SMIL_00002763, SMIL_00005763, SMIL_00029177, SMIL_00009601, SMIL_00000428, SMIL_00018201, SMIL_00001293, SMIL_00011854

Pathway name: CDP-diacylglycerol biosynthesis I

Identifier: PWY-5667
Synonyms: CDP-diacylglycerol biosynthesis
Pathway class: CDP-diacylglycerol Biosynthesis
Part of: phosphatidylglycerol biosynthesis II (non-plastidic)
Linked pathways: glycerone phosphate -> glycolysis I (from glucose 6-phosphate); a CDP-diacylglycerol -> cardiolipin biosynthesis I -> phosphatidylserine and phosphatidylethanolamine biosynthesis I
Evidence in the reference record: experimental

Summary (from the reference record of this pathway):
Phospholipids are important membrane components. Most of the phospholipids belong to the category of phosphoglycerides. The simplest phosphoglycerides, which are known as phosphatidates, are composed of a glycerol molecule attached to two fatty acids and one phosphate group. The carboxyl group of each fatty acid is esterified to the hydroxyl groups on carbon-1 and carbon-2 of the glycerol molecule, while the phosphate group is attached to carbon-3 by an ester link. Phosphatidates are precursors for many phosphoglycerides found in animals, plants and yeast, including a phosphatidylinositol, a phosphatidylserine, a phosphatidylethanolamine, and a cardiolipin. As part of the synthesis of these phosphoglycerides, either the phosphatidate or the modifying compound need to be activated by CTP. In some cases, the modifying compound is activated, as in the case of choline and ethanolamine, which form CDP-choline and CDP-ethanolamine, respectively. However, in the case of other compounds, such as L-serine and myo-inositol, the phosphatidate is activated first, forming a CDP-diacylglycerol, which then reacts with the modifying compound to form the phosphoglyceride. In plants, this pathway is found in the cytosol. A variant pathway, CDP-diacylglycerol biosynthesis II operates in the plastid and provides the primary source of phosphatidyl glycerol in the plastids. More information can be found in superpathway of phospholipid biosynthesis II (plants).
